Thiamine diphosphate biosynthesis in Asticcacaulis taihuensis

Class: Cofactor biosynthesis. Proteins placed by automatic annotation (unreviewed entries).

Sub-pathway: thiamine phosphate from 4-amino-2-methyl-5-diphosphomethylpyrimidine and 4-methyl-5-(2-phosphoethyl)-thiazole
Step 1 of 1: thiamine phosphate synthase (EC 2.5.1.3). Genes: thiE (SAMN02927928_1347, A0A1G4QN10)
  4-methyl-5-(2-phosphooxyethyl)-thiazole + 4-amino-2-methyl-5-(diphosphooxymethyl)pyrimidine + H(+) = thiamine phosphate + diphosphate [RHEA:22328]
  2-(2-carboxy-4-methylthiazol-5-yl)ethyl phosphate + 4-amino-2-methyl-5-(diphosphooxymethyl)pyrimidine + 2 H(+) = thiamine phosphate + CO2 + diphosphate [RHEA:47848]
  2-[(2R,5Z)-2-carboxy-4-methylthiazol-5(2H)-ylidene]ethyl phosphate + 4-amino-2-methyl-5-(diphosphooxymethyl)pyrimidine + 2 H(+) = thiamine phosphate + CO2 + diphosphate [RHEA:47844]

Sub-pathway: thiamine diphosphate from thiamine phosphate
Step 1 of 1: thiamine-phosphate kinase (EC 2.7.4.16). Genes: thiL (SAMN02927928_0538, A0A1G4PP32)
  thiamine phosphate + ATP = thiamine diphosphate + ADP [RHEA:15913]

Not placed at a step:
Member: phosphomethylpyrimidine synthase (EC 4.1.99.17). Genes: thiC (SAMN02927928_1023, A0A1G4Q9G6)
  5-amino-1-(5-phospho-beta-D-ribosyl)imidazole + S-adenosyl-L-methionine = 4-amino-2-methyl-5-(phosphooxymethyl)pyrimidine + CO + 5'-deoxyadenosine + formate + L-methionine + 3 H(+) [RHEA:24840]
Member: thiazole synthase (EC 2.8.1.10). Genes: thiG (SAMN02927928_0346, A0A1G4PGJ0)
  [ThiS sulfur-carrier protein]-C-terminal-Gly-aminoethanethioate + 2-iminoacetate + 1-deoxy-D-xylulose 5-phosphate = [ThiS sulfur-carrier protein]-C-terminal Gly-Gly + 2-[(2R,5Z)-2-carboxy-4-methylthiazol-5(2H)-ylidene]ethyl phosphate + 2 H2O + H(+) [RHEA:26297]
Other members. Genes: SAMN02927928_1413 (A0A1G4QP78)
